Type III secretion system in Mycoavidus cysteinexigens B1EB

Genome GCF_003966915.1 (Betaproteobacteria); 21 of 37 orthologous groups present.

- MltE, Lytic murein transglycosylase or regulatory protein (may contain LysM/invasin domain), includes type III secretion system proteins IagB/IpgF/YsaH (COG0741): MCB1EB_RS00270 (WP_034957214.1, 147 aa), MCB1EB_RS00420 (WP_045366080.1, 675 aa), MCB1EB_RS00755 (WP_232034127.1, 351 aa), MCB1EB_RS03075 (WP_052393789.1, 252 aa)
- LcrH, Type III secretion system chaperone LcrH/SycD/CesD/SicA/SscA/SscB, contains TPR repeats (COG6021): MCB1EB_RS03055 (WP_045363067.1, 165 aa)
- SctD, Type III secretion system inner ring protein YscD/PrgH/EscD/HrpQ, SctD family (COG6011): MCB1EB_RS00915 (WP_045363594.1, 421 aa), MCB1EB_RS03155 (WP_045363044.1, 408 aa), MCB1EB_RS03915 (WP_052393743.1, 385 aa)
- SctE, Type III secretion system needle tip translocon YopB/SipB/EspD/SseC/AopB, SctE family (COG5613): MCB1EB_RS03060 (WP_052393790.1, 462 aa)
- SctF, Type III secretion system needle protein YscF/PrgI/MxiH/EscF/SsaG, SctF family (COG6012): MCB1EB_RS03035 (WP_045363071.1, 71 aa)
- SctI, Type III secretion system inner rod protein YscI/LcrO/PrgJ/MxiI/HrpB, SctI family (COG6013): MCB1EB_RS03025 (WP_081953499.1, 115 aa)
- SctJ, Type III secretion system inner ring protein YscJ/PrgK/MxiJ/HrcJ, SctJ family (COG4669): MCB1EB_RS00945 (WP_045363575.1, 242 aa), MCB1EB_RS03020 (WP_045363076.1, 238 aa), MCB1EB_RS08945 (WP_081953570.1, 267 aa)
- SctL, Flagellar biosynthesis/Type III secretion system stator protein FliH/YscL/OrgB/HrpE, SctL family (COG1317): MCB1EB_RS00955 (WP_045363570.1, 244 aa), MCB1EB_RS08935 (WP_052394024.1, 467 aa)
- SctN, Flagellar biosynthesis/Type III secretion system ATPase FliI/YscN/InvC/EscN, SctN family (COG1157): MCB1EB_RS00965 (WP_045363562.1, 457 aa), MCB1EB_RS03120 (WP_045363054.1, 447 aa), MCB1EB_RS08930 (WP_045365046.1, 443 aa)
- SctQ, Flagellar biosynthesis/Type III secretion system protein FliN/YscQ/SpaO/HrcQ, SctQ family (COG1886): MCB1EB_RS00980 (WP_045363556.1, 389 aa), MCB1EB_RS03105 (WP_045363057.1, 315 aa), MCB1EB_RS03935 (WP_045362827.1, 383 aa)
- SctR, Type III secretion system protein YscR/SpaP/EscR/HrcR, SctR family (COG4790): MCB1EB_RS00985 (WP_026922105.1, 216 aa), MCB1EB_RS03095 (WP_045363059.1, 216 aa), MCB1EB_RS03930 (WP_026920855.1, 216 aa)
- SctS, Type III secretion system protein YscS/SpaQ/EscS/HrcS, SctS family (COG4794): MCB1EB_RS00990 (WP_026922104.1, 89 aa), MCB1EB_RS03090 (WP_045363060.1, 89 aa), MCB1EB_RS03925 (WP_026920856.1, 87 aa)
- SctT, Type III secretion system protein YscT/SpaR/EscT/HrcT, SctT family (COG4791): MCB1EB_RS00995 (WP_045363553.1, 267 aa), MCB1EB_RS03085 (WP_045363061.1, 258 aa), MCB1EB_RS08920 (WP_034956882.1, 267 aa)
- SctU, Type III secretion system protein YscU/SpaS/EscU/HrcU, SctU family (COG4792): MCB1EB_RS01000 (WP_045363550.1, 348 aa), MCB1EB_RS03080 (WP_045363063.1, 350 aa)
- SctV, Type III secretion system gate protein YscV/InvA/EscV/HrcV, SctV family (COG4789): MCB1EB_RS00960 (WP_045363566.1, 689 aa), MCB1EB_RS03125 (WP_045363053.1, 684 aa), MCB1EB_RS03945 (WP_045362824.1, 684 aa)
- SctW, Type III secretion system gate keeper YopN/LcrE/InvE/HrpJ, SctW family (COG6017): MCB1EB_RS03005 (WP_126353848.1, 371 aa)
- SycN, Type III secretion system chaperone SycN (COG6023): MCB1EB_RS03130 (WP_045363052.1, 121 aa)
- TyeA, Type III secretion system gate regulator TyeA, interacts with or fused to YopN/HrpJ/SctW (COG6024): MCB1EB_RS03005 (WP_126353848.1, 371 aa)
- YopM, Type III secretion system effector YopM, contains leucine-rich repeats (COG4886): MCB1EB_RS00140 (WP_052393891.1, 213 aa), MCB1EB_RS05020 (WP_045362471.1, 500 aa), MCB1EB_RS06420 (WP_126353920.1, 198 aa), MCB1EB_RS06445 (WP_052393600.1, 104 aa)
- YscB, Type III secretion system pore protein YscB, YscB/CesT family (COG6020): MCB1EB_RS03000 (WP_045363082.1, 141 aa), MCB1EB_RS03900 (WP_026920859.1, 151 aa)
- YscE, Type III secretion system needle pore protein YscE/SsaE/EscE (COG6019): MCB1EB_RS03160 (WP_045363043.1, 74 aa)
Not found in this genome: FlgN (COG3418), LcrQ (COG6030), SctA (COG6009), SctB (COG6010), SctG (COG3126), SctK (COG6014), SctO (COG6015), SctP (COG6016), YlqH (COG2257), YopE (COG6025), YopH (COG5599), YopP (COG6026), YopR (COG6028), YopT (COG6029), YscG (COG6018), YscX (COG6022)
